A KEGG organism pathway
Organism: Cercocebus atys (sooty mangabey) (Eukaryotes > Animals > Mammals > Primates)
The steps and any description are KEGG's general ones. This genome's genes are matched to them by orthology.

[Reaction sequence 1]
(1) Lactosylceramide => Lc3Cer. UDP-N-acetyl-D-glucosamine + Lactosylceramide <=> UDP + Lc3Cer (R05971, EC 2.4.1.206). Catalysed by beta-1,3-N-acetylglucosaminyltransferase 5: B3GNT5 (105598969).
(2) Lc3Cer => Lc4Cer. UDP-D-galactose + Lc3Cer <=> UDP + Lc4Cer (R06006, EC 2.4.1.86). Catalysed by beta-1,3-galactosyltransferase 5: B3GALT5 (105575460); beta-1,3-galactosyltransferase 1: B3GALT1 (105576080); beta-1,3-galactosyltransferase 2: B3GALT2 (105591213).

[Further reactions]
- Lc3Cer => Paragloboside. UDP-D-galactose + Lc3Cer <=> UDP + Paragloboside (R05977, EC 2.4.1.275, 2.4.1.-). Catalysed by beta-1,4-galactosyltransferase 1: B4GALT1 (105590081); beta-1,4-galactosyltransferase 2: B4GALT2 (105594621); beta-1,4-galactosyltransferase 3: B4GALT3 (105589253); beta-1,4-galactosyltransferase 4: B4GALT4 (105589723).
- Lc4Cer => 3'-isoLM1. CMP-N-acetylneuraminate + Lc4Cer <=> CMP + 3'-isoLM1 (R06153, EC 2.4.3.6). Catalysed by N-acetyllactosaminide alpha-2,3-sialyltransferase (sialyltransferase 6): ST3GAL3 (105594631); beta-galactoside alpha-2,3-sialyltransferase (sialyltransferase 4C): ST3GAL4 (105582629).
- 3'-isoLM1 => Fuc-3'-isoLM1. GDP-L-fucose + 3'-isoLM1 <=> GDP + Fuc-3'-isoLM1 (R06165, EC 2.4.1.65). Catalysed by galactoside 3(4)-fucosyltransferase 3: 105584486, 105591841, 105591842.
- Lc4Cer => Fuc-Lc4Cer. GDP-L-fucose + Lc4Cer <=> GDP + Fuc-Lc4Cer (R06155, EC 2.4.1.65). Catalysed by galactoside 3(4)-fucosyltransferase 3: 105584486, 105591841, 105591842.
- Lc4Cer => IV2Fuc-Lc4Cer. GDP-L-fucose + Lc4Cer <=> GDP + IV2Fuc-Lc4Cer (R06156, EC 2.4.1.69). Catalysed by galactoside 2-L-fucosyltransferase 1/2: 105595250, 105595251, FUT1 (105595255).
- IV2Fuc-Lc4Cer => IV2Fuc,III4Fuc-Lc4Cer. GDP-L-fucose + IV2Fuc-Lc4Cer <=> GDP + IV2Fuc,III4Fuc-Lc4Cer (R06163, EC 2.4.1.65). Catalysed by galactoside 3(4)-fucosyltransferase 3: 105584486, 105591841, 105591842.
- IV2Fuc-Lc4Cer => Type IA glycolipid. UDP-N-acetyl-D-galactosamine + IV2Fuc-Lc4Cer <=> UDP + Type IA glycolipid (R06167, EC 2.4.1.40). Catalysed by histo-blood group ABO system transferase: ABO (105594179).
- Type IA glycolipid => ALeb glycolipid. GDP-L-fucose + Type IA glycolipid <=> GDP + ALeb glycolipid (R06162, EC 2.4.1.65). Catalysed by galactoside 3(4)-fucosyltransferase 3: 105584486, 105591841, 105591842.
- IV2Fuc-Lc4Cer => Type IB glycolipid. UDP-D-galactose + IV2Fuc-Lc4Cer <=> UDP + Type IB glycolipid (R06168, EC 2.4.1.37). Catalysed by histo-blood group ABO system transferase: ABO.
- Type IB glycolipid => BLeb glycolipid. GDP-L-fucose + Type IB glycolipid <=> GDP + BLeb glycolipid (R06164, EC 2.4.1.65). Catalysed by galactoside 3(4)-fucosyltransferase 3: 105584486, 105591841, 105591842.
- (Gal)3 (Glc)1 (GlcNAc)1 (Cer)1 => Type IB glycolipid. GDP-L-fucose + G00038 <=> GDP + Type IB glycolipid (R06170, EC 2.4.1.69). Catalysed by galactoside 2-L-fucosyltransferase 1/2: 105595250, 105595251, FUT1.
- Paragloboside => nLc5Cer. UDP-N-acetyl-D-glucosamine + Paragloboside <=> UDP + nLc5Cer (R05975, EC 2.4.1.149). Catalysed by N-acetyllactosaminide beta-1,3-N-acetylglucosaminyltransferase: B3GNT2 (105576451); beta-1,3-N-acetylglucosaminyltransferase 3: B3GNT3 (105601677); beta-1,3-N-acetylglucosaminyltransferase 4: B3GNT4 (105590983).
- nLc5Cer => nLc6Cer. UDP-D-galactose + nLc5Cer <=> UDP + nLc6Cer (R06033, EC 2.4.1.-). Catalysed by beta-1,4-galactosyltransferase 1: B4GALT1; beta-1,4-galactosyltransferase 3: B4GALT3; beta-1,4-galactosyltransferase 4: B4GALT4.
- nLc6Cer => nLc7Cer. UDP-N-acetyl-D-glucosamine + nLc6Cer <=> UDP + nLc7Cer (R05974, EC 2.4.1.149). Catalysed by N-acetyllactosaminide beta-1,3-N-acetylglucosaminyltransferase: B3GNT2; beta-1,3-N-acetylglucosaminyltransferase 3: B3GNT3.
- nLc6Cer => VI2Fuc-nLc6. GDP-L-fucose + nLc6Cer <=> GDP + VI2Fuc-nLc6 (R06035, EC 2.4.1.69). Catalysed by galactoside 2-L-fucosyltransferase 1/2: 105595250, 105595251, FUT1.
- VI2Fuc-nLc6 => (Gal)3 (Glc)1 (GlcNAc)2 (LFuc)2 (Cer)1. GDP-L-fucose + VI2Fuc-nLc6 <=> GDP + G00081 (R06076, EC 2.4.1.152, 2.4.1.65). Catalysed by galactoside 3(4)-fucosyltransferase 3: 105584486, 105591841, 105591842; 4-galactosyl-N-acetylglucosaminide 3-alpha-L-fucosyltransferase: FUT9 (105588961); galactoside alpha-1,3-fucosyltransferase 4: FUT4 (105594146); galactoside alpha-1,3-fucosyltransferase 5: 105591843.
- (Gal)3 (Glc)1 (GlcNAc)2 (LFuc)2 (Cer)1 => Trifucosyl Lewis y. GDP-L-fucose + G00081 <=> GDP + Trifucosyl Lewis y (R06227, EC 2.4.1.152, 2.4.1.65, 2.4.1.-). Catalysed by galactoside 3(4)-fucosyltransferase 3: 105584486, 105591841, 105591842; 4-galactosyl-N-acetylglucosaminide 3-alpha-L-fucosyltransferase: FUT9; galactoside alpha-1,3-fucosyltransferase 4: FUT4; galactoside alpha-1,3-fucosyltransferase 5: 105591843.
- VI2Fuc-nLc6 => (Gal)4 (Glc)1 (GlcNAc)2 (LFuc)1 (Cer)1. UDP-D-galactose + VI2Fuc-nLc6 <=> UDP + G00083 (R06190, EC 2.4.1.37). Catalysed by histo-blood group ABO system transferase: ABO.
- VI2Fuc-nLc6 => (Gal)3 (GalNAc)1 (Glc)1 (GlcNAc)2 (LFuc)1 (Cer)1. UDP-N-acetyl-D-galactosamine + VI2Fuc-nLc6 <=> UDP + G00072 (R06193, EC 2.4.1.40). Catalysed by histo-blood group ABO system transferase: ABO.
- nLc6Cer => VI3NeuAc-nLc6Cer. CMP-N-acetylneuraminate + nLc6Cer <=> CMP + VI3NeuAc-nLc6Cer (R06037, EC 2.4.3.6). Catalysed by N-acetyllactosaminide alpha-2,3-sialyltransferase (sialyltransferase 10): ST3GAL6 (105583543).
- nLc6Cer => V3Fuc-nLc6Cer. GDP-L-fucose + nLc6Cer <=> GDP + V3Fuc-nLc6Cer (R06038, EC 2.4.1.152, 2.4.1.65, 2.4.1.-). Catalysed by galactoside 3(4)-fucosyltransferase 3: 105584486, 105591841, 105591842; 4-galactosyl-N-acetylglucosaminide 3-alpha-L-fucosyltransferase: FUT9; galactoside alpha-1,3-fucosyltransferase 4: FUT4; galactoside alpha-1,3-fucosyltransferase 5: 105591843.
- V3Fuc-nLc6Cer => V3Fuc,III3Fuc-nLc6Cer. GDP-L-fucose + V3Fuc-nLc6Cer <=> GDP + V3Fuc,III3Fuc-nLc6Cer (R06221, EC 2.4.1.152, 2.4.1.65, 2.4.1.-). Catalysed by galactoside 3(4)-fucosyltransferase 3: 105584486, 105591841, 105591842; 4-galactosyl-N-acetylglucosaminide 3-alpha-L-fucosyltransferase: FUT9; galactoside alpha-1,3-fucosyltransferase 4: FUT4; galactoside alpha-1,3-fucosyltransferase 5: 105591843.
- nLc6Cer => (Gal)3 (Glc)1 (GlcNAc)3 (Cer)1. UDP-N-acetyl-D-glucosamine + nLc6Cer <=> UDP + G00077 (R06189, EC 2.4.1.150). Catalysed by N-acetyllactosaminide beta-1,6-N-acetylglucosaminyltransferase: 105572520, 105572521.
- nLc6Cer => III3Fuc-nLc6Cer. GDP-L-fucose + nLc6Cer <=> GDP + III3Fuc-nLc6Cer (R06230, EC 2.4.1.152, 2.4.1.65, 2.4.1.-). Catalysed by galactoside 3(4)-fucosyltransferase 3: 105584486, 105591841, 105591842; 4-galactosyl-N-acetylglucosaminide 3-alpha-L-fucosyltransferase: FUT9; galactoside alpha-1,3-fucosyltransferase 4: FUT4; galactoside alpha-1,3-fucosyltransferase 5: 105591843.
- IV3Gala-nLc4-Cer => Type II B antigen. GDP-L-fucose + IV3Gala-nLc4-Cer <=> GDP + Type II B antigen (R06027, EC 2.4.1.-). Catalysed by galactoside 2-L-fucosyltransferase 1/2: 105595250, 105595251, FUT1.
- Type II B antigen => III3,IV2Fuca,IV3Gala-nLc4-Cer. Type II B antigen + GDP-L-fucose <=> III3,IV2Fuca,IV3Gala-nLc4-Cer + GDP (R13174, EC 2.4.1.65). Catalysed by galactoside 3(4)-fucosyltransferase 3: 105584486, 105591841, 105591842.
- Paragloboside => IV2Fuc-nLc4Cer. GDP-L-fucose + Paragloboside <=> GDP + IV2Fuc-nLc4Cer (R06024, EC 2.4.1.69). Catalysed by galactoside 2-L-fucosyltransferase 1/2: 105595250, 105595251, FUT1.
- IV2Fuc-nLc4Cer => Type II B antigen. UDP-D-galactose + IV2Fuc-nLc4Cer <=> UDP + Type II B antigen (R06029, EC 2.4.1.37). Catalysed by histo-blood group ABO system transferase: ABO.
- IV2Fuc-nLc4Cer => III3,IV2Fuc-nLc4Cer. GDP-L-fucose + IV2Fuc-nLc4Cer <=> GDP + III3,IV2Fuc-nLc4Cer (R06095, EC 2.4.1.152, 2.4.1.65, 2.4.1.-). Catalysed by galactoside 3(4)-fucosyltransferase 3: 105584486, 105591841, 105591842; 4-galactosyl-N-acetylglucosaminide 3-alpha-L-fucosyltransferase: FUT9; galactoside alpha-1,3-fucosyltransferase 4: FUT4; galactoside alpha-1,3-fucosyltransferase 5: 105591843.
- IV2Fuc-nLc4Cer => Type II A antigen. UDP-N-acetyl-D-galactosamine + IV2Fuc-nLc4Cer <=> UDP + Type II A antigen (R06187, EC 2.4.1.40). Catalysed by histo-blood group ABO system transferase: ABO.
- Type II A antigen => III3,IV2Fuca,IV3GalNAca-nLc4-Cer. Type II A antigen + GDP-L-fucose <=> III3,IV2Fuca,IV3GalNAca-nLc4-Cer + GDP (R13173, EC 2.4.1.65). Catalysed by galactoside 3(4)-fucosyltransferase 3: 105584486, 105591841, 105591842.
- Paragloboside => III3Fuc-nLc4Cer. GDP-L-fucose + Paragloboside <=> GDP + III3Fuc-nLc4Cer (R06025, EC 2.4.1.152, 2.4.1.65, 2.4.1.-). Catalysed by galactoside 3(4)-fucosyltransferase 3: 105584486, 105591841, 105591842; 4-galactosyl-N-acetylglucosaminide 3-alpha-L-fucosyltransferase: FUT9; galactoside alpha-1,3-fucosyltransferase 4: FUT4; galactoside alpha-1,3-fucosyltransferase 5: 105591843.
- Paragloboside => Sialyl-3-paragloboside. CMP-N-acetylneuraminate + Paragloboside <=> CMP + Sialyl-3-paragloboside (R06026, EC 2.4.3.6). Catalysed by N-acetyllactosaminide alpha-2,3-sialyltransferase (sialyltransferase 10): ST3GAL6.
- Sialyl-3-paragloboside => 3',8'-LD1. CMP-N-acetylneuraminate + Sialyl-3-paragloboside <=> CMP + 3',8'-LD1 (R06032, EC 2.4.3.8). Catalysed by alpha-N-acetylneuraminate alpha-2,8-sialyltransferase (sialyltransferase 8A): ST8SIA1 (105585055).
- Sialyl-3-paragloboside => IV3NeuAc,III3Fuc-nLc4Cer. GDP-L-fucose + Sialyl-3-paragloboside <=> GDP + IV3NeuAc,III3Fuc-nLc4Cer (R06075, EC 2.4.1.65, 2.4.1.-). Catalysed by galactoside 3(4)-fucosyltransferase 3: 105584486, 105591841, 105591842; galactoside alpha-1,3-fucosyltransferase 4: FUT4; galactoside alpha-1,3-fucosyltransferase 5: 105591843; galactoside alpha-1,3-fucosyltransferase 7: FUT7 (105580602).
- Sialyl-3-paragloboside => IV4GalNAcb-SPG ganglioside. Sialyl-3-paragloboside + UDP-N-acetyl-D-galactosamine <=> IV4GalNAcb-SPG ganglioside + UDP (R13169, EC 2.4.1.165). Catalysed by beta-1,4-N-acetylgalactosaminyltransferase 2: B4GALNT2 (105579713).
- Paragloboside => IV4Gala-nLc4-Cer. UDP-D-galactose + Paragloboside <=> UDP + IV4Gala-nLc4-Cer (R11375, EC 2.4.1.228). Catalysed by lactosylceramide 4-alpha-galactosyltransferase: A4GALT (105598322).
- Paragloboside => PX2. UDP-N-acetyl-D-galactosamine + Paragloboside <=> UDP + PX2 (R11378, EC 2.4.1.79). Catalysed by galactosylgalactosylglucosylceramide beta-D-acetylgalactosaminyltransferase: B3GALNT1 (105571923).
- Gal-TypeIIA glycolipid => Type IIIH glycolipid. GDP-L-fucose + Gal-TypeIIA glycolipid <=> GDP + Type IIIH glycolipid (R06031, EC 2.4.1.69). Catalysed by galactoside 2-L-fucosyltransferase 1/2: 105595250, 105595251, FUT1.
- Type IIIH glycolipid => Type IIIA glycolipid. UDP-N-acetyl-D-galactosamine + Type IIIH glycolipid <=> UDP + Type IIIA glycolipid (R06197, EC 2.4.1.40). Catalysed by histo-blood group ABO system transferase: ABO.
- nLc8Cer => (Gal)4 (Glc)1 (GlcNAc)3 (LFuc)1 (Cer)1. GDP-L-fucose + nLc8Cer <=> GDP + G00084 (R06039, EC 2.4.1.152, 2.4.1.65, 2.4.1.-). Catalysed by galactoside 3(4)-fucosyltransferase 3: 105584486, 105591841, 105591842; 4-galactosyl-N-acetylglucosaminide 3-alpha-L-fucosyltransferase: FUT9; galactoside alpha-1,3-fucosyltransferase 4: FUT4; galactoside alpha-1,3-fucosyltransferase 5: 105591843.
- (Gal)4 (Glc)1 (GlcNAc)3 (LFuc)1 (Cer)1 => (Gal)4 (Glc)1 (GlcNAc)3 (LFuc)2 (Cer)1. GDP-L-fucose + G00084 <=> GDP + G00085 (R06222, EC 2.4.1.152, 2.4.1.65, 2.4.1.-). Catalysed by galactoside 3(4)-fucosyltransferase 3: 105584486, 105591841, 105591842; 4-galactosyl-N-acetylglucosaminide 3-alpha-L-fucosyltransferase: FUT9; galactoside alpha-1,3-fucosyltransferase 4: FUT4; galactoside alpha-1,3-fucosyltransferase 5: 105591843.
- (Gal)4 (Glc)1 (GlcNAc)3 (LFuc)2 (Cer)1 => (Gal)4 (Glc)1 (GlcNAc)3 (LFuc)3 (Cer)1. GDP-L-fucose + G00085 <=> GDP + G00086 (R06224, EC 2.4.1.152, 2.4.1.65, 2.4.1.-). Catalysed by galactoside 3(4)-fucosyltransferase 3: 105584486, 105591841, 105591842; 4-galactosyl-N-acetylglucosaminide 3-alpha-L-fucosyltransferase: FUT9; galactoside alpha-1,3-fucosyltransferase 4: FUT4; galactoside alpha-1,3-fucosyltransferase 5: 105591843.
- (Gal)4 (GalNAc)1 (Glc)1 (GlcNAc)2 (LFuc)1 (Cer)1 => (Gal)4 (GalNAc)1 (Glc)1 (GlcNAc)2 (LFuc)2 (Cer)1. GDP-L-fucose + G00073 <=> GDP + G00074 (R06041, EC 2.4.1.69). Catalysed by galactoside 2-L-fucosyltransferase 1/2: 105595250, 105595251, FUT1.
- (Gal)4 (GalNAc)1 (Glc)1 (GlcNAc)2 (LFuc)2 (Cer)1 => Type IIIAb. UDP-N-acetyl-D-galactosamine + G00074 <=> UDP + Type IIIAb (R06191, EC 2.4.1.40). Catalysed by histo-blood group ABO system transferase: ABO.
- GDP-L-fucose + iso-nLc8Cer <=> GDP + Monofucosyllactoisooctaosylceramide (R06085, EC 2.4.1.69). Catalysed by galactoside 2-L-fucosyltransferase 1/2: 105595250, 105595251, FUT1.
- GDP-L-fucose + Monofucosyllactoisooctaosylceramide <=> GDP + G00079 (R06086, EC 2.4.1.69). Catalysed by galactoside 2-L-fucosyltransferase 1/2: 105595250, 105595251, FUT1.
- GDP-L-fucose + iso-nLc8Cer <=> GDP + Monofucosyllactoisooctaosylceramide (R06089, EC 2.4.1.69). Catalysed by galactoside 2-L-fucosyltransferase 1/2: 105595250, 105595251, FUT1.
- GDP-L-fucose + Monofucosyllactoisooctaosylceramide <=> GDP + G00079 (R06090, EC 2.4.1.69). Catalysed by galactoside 2-L-fucosyltransferase 1/2: 105595250, 105595251, FUT1.

This pathway is Glycosphingolipid biosynthesis - lacto and neolacto series - Cercocebus atys (sooty mangabey).
KEGG pathway caty00601
Class: Metabolism > Glycan biosynthesis and metabolism

[Modules complete in this genome]
- Glycosphingolipid biosynthesis, lacto-series, LacCer => Lc4Cer (M00070)
- Glycosphingolipid biosynthesis, neolacto-series, LacCer => nLc4Cer (M00071)
